Organism: Cnemophilus loriae. Proteins placed by automatic annotation (unreviewed entries).

Member: glycogen(starch) synthase (EC 2.4.1.11). Genes: Gys2 (CNELOR_R06662, A0A7K8AFY3)
  [(1->4)-alpha-D-glucosyl](n) + UDP-alpha-D-glucose = [(1->4)-alpha-D-glucosyl](n+1) + UDP + H(+) [RHEA:18549]
Member: UTP--glucose-1-phosphate uridylyltransferase (EC 2.7.7.9). Genes: Ugp2 (CNELOR_R04630, A0A7K8AJS8)
  alpha-D-glucose 1-phosphate + UTP + H(+) = UDP-alpha-D-glucose + diphosphate [RHEA:19889]

Pathway: glycogen biosynthesis (glycan biosynthesis) in Cnemophilus loriae.
